Pathway: Pentose phosphate pathway - Corynebacterium minutissimum
KEGG pathway cmin00030
Organism: Corynebacterium minutissimum (Prokaryotes > Bacteria > Actinomycetota > Corynebacterium)
Derived from the reference map by orthology, which does not show that the pathway is active here.
Class: Metabolism > Carbohydrate metabolism

The pentose phosphate pathway is a process of glucose turnover that produces NADPH as reducing equivalents and pentoses as essential parts of nucleotides. There are two different phases in the pathway. One is irreversible oxidative phase in which glucose-6P is converted to ribulose-5P by oxidative decarboxylation, and NADPH is generated. The other is reversible non-oxidative phase in which phosphorylated sugars are interconverted to generate xylulose-5P, ribulose-5P, and ribose-5P. Phosphoribosyl pyrophosphate (PRPP) formed from ribose-5P is an activated compound used in the biosynthesis of histidine and purine/pyrimidine nucleotides. This pathway map also shows the Entner-Doudoroff pathway where 6-P-gluconate is dehydrated and then cleaved into pyruvate and glyceraldehyde-3P.

Pentose phosphate pathway (Pentose phosphate cycle) (module M00004, complete in this genome):
Step 1: beta-D-Glucose 6-phosphate => D-Glucono-1,5-lactone 6-phosphate. beta-D-Glucose 6-phosphate + NADP+ <=> D-Glucono-1,5-lactone 6-phosphate + NADPH + H+ (R02736, EC 1.1.1.363, 1.1.1.49). Catalysed by glucose-6-phosphate 1-dehydrogenase: zwf (NCTC10288_01319). Alternatively: beta-D-Glucose 6-phosphate + NAD+ <=> D-Glucono-1,5-lactone 6-phosphate + NADH + H+ (R10907, EC 1.1.1.363). Catalysed by glucose-6-phosphate 1-dehydrogenase: zwf.
Step 2: D-Glucono-1,5-lactone 6-phosphate => 6-Phospho-D-gluconate. D-Glucono-1,5-lactone 6-phosphate + H2O <=> 6-Phospho-D-gluconate (R02035, EC 3.1.1.31). Catalysed by 6-phosphogluconolactonase: pgl (NCTC10288_01321).
Step 3: 6-Phospho-D-gluconate => D-Ribulose 5-phosphate. 6-Phospho-D-gluconate + NADP+ <=> D-Ribulose 5-phosphate + CO2 + NADPH + H+ (R01528, EC 1.1.1.44). Catalysed by 6-phosphogluconate dehydrogenase: gnd (NCTC10288_01224). Alternatively: 6-Phospho-D-gluconate + NAD+ <=> D-Ribulose 5-phosphate + CO2 + NADH + H+ (R10221, EC 1.1.1.343). Catalysed by 6-phosphogluconate dehydrogenase: gnd.
Step 4: D-Ribulose 5-phosphate <=> D-Xylulose 5-phosphate (R01529, EC 5.1.3.1). Catalysed by ribulose-phosphate 3-epimerase: rpe (NCTC10288_01335).
Step 5: From the product of step 3: D-Ribulose 5-phosphate <=> D-Ribose 5-phosphate. D-Ribose 5-phosphate <=> D-Ribulose 5-phosphate (R01056, EC 5.3.1.6). Catalysed by ribose 5-phosphate isomerase B: rpi (NCTC10288_00535).
Step 6: D-Ribose 5-phosphate + D-Xylulose 5-phosphate <=> Sedoheptulose 7-phosphate + D-Glyceraldehyde 3-phosphate. Sedoheptulose 7-phosphate + D-Glyceraldehyde 3-phosphate <=> D-Ribose 5-phosphate + D-Xylulose 5-phosphate (R01641, EC 2.2.1.1). Catalysed by transketolase: tkt (NCTC10288_01317).
Step 7: Sedoheptulose 7-phosphate + D-Glyceraldehyde 3-phosphate <=> D-Erythrose 4-phosphate + D-Fructose 6-phosphate (R08575, EC 2.2.1.2). Catalysed by transaldolase: tal (NCTC10288_01318).
Step 8: D-Erythrose 4-phosphate + D-Xylulose 5-phosphate <=> D-Fructose 6-phosphate + D-Glyceraldehyde 3-phosphate. D-Fructose 6-phosphate + D-Glyceraldehyde 3-phosphate <=> D-Erythrose 4-phosphate + D-Xylulose 5-phosphate (R01067, EC 2.2.1.1). Catalysed by transketolase: tkt.
Step 9: D-Fructose 6-phosphate <=> alpha-D-Glucose 6-phosphate. alpha-D-Glucose 6-phosphate <=> D-Fructose 6-phosphate (R13199, EC 5.3.1.9). Catalysed by glucose-6-phosphate isomerase: pgi (NCTC10288_01732).
Step 10: alpha-D-Glucose 6-phosphate <=> beta-D-Glucose 6-phosphate (R02739, EC 5.3.1.9). Catalysed by glucose-6-phosphate isomerase: pgi.

Formaldehyde assimilation, ribulose monophosphate pathway (module M00345, partly present):
Step 1: D-Ribulose 5-phosphate + Formaldehyde <=> D-arabino-Hex-3-ulose 6-phosphate. Reaction R05338. No gene is listed for this step.
Step 2: D-arabino-Hex-3-ulose 6-phosphate <=> D-Fructose 6-phosphate. Reaction R05339. No gene is listed for this step.
Step 3: D-Fructose 6-phosphate => D-Fructose 1,6-bisphosphate. ATP + D-Fructose 6-phosphate <=> ADP + D-Fructose 1,6-bisphosphate (R00756, EC 2.7.1.11). Catalysed by ATP-dependent phosphofructokinase / diphosphate-dependent phosphofructokinase: pfkA (NCTC10288_01413).
Step 4: D-Fructose 1,6-bisphosphate <=> D-Glyceraldehyde 3-phosphate. D-Fructose 1,6-bisphosphate <=> Glycerone phosphate + D-Glyceraldehyde 3-phosphate (R01068, EC 4.1.2.13). Catalysed by fructose-bisphosphate aldolase, class II: fda (NCTC10288_00267).

Further reactions:
* D-Ribose 5-phosphate <=> 5-Phospho-alpha-D-ribose 1-diphosphate. ATP + D-Ribose 5-phosphate <=> AMP + 5-Phospho-alpha-D-ribose 1-diphosphate (R01049, EC 2.7.6.1). Catalysed by ribose-phosphate pyrophosphokinase: prsA (NCTC10288_01646).
* D-Fructose 6-phosphate <=> D-Fructose 1,6-bisphosphate. Diphosphate + D-Fructose 6-phosphate <=> Orthophosphate + D-Fructose 1,6-bisphosphate (R00764, EC 2.7.1.90). Catalysed by ATP-dependent phosphofructokinase / diphosphate-dependent phosphofructokinase: pfkA.
* D-Fructose 1,6-bisphosphate => D-Fructose 6-phosphate. D-Fructose 1,6-bisphosphate + H2O <=> D-Fructose 6-phosphate + Orthophosphate (R00762, EC 3.1.3.11). Catalysed by fructose-1,6-bisphosphatase II: glpX (NCTC10288_01607).
* alpha-D-Glucose 6-phosphate <=> beta-D-Fructose 6-phosphate (R02740, EC 5.3.1.9). Catalysed by glucose-6-phosphate isomerase: pgi.
* D-Gluconic acid => 6-Phospho-D-gluconate. ATP + D-Gluconic acid <=> ADP + 6-Phospho-D-gluconate (R01737, EC 2.7.1.12). Catalysed by gluconokinase: gntK (NCTC10288_01907).
* D-Ribose <=> D-Ribose 5-phosphate. ATP + D-Ribose <=> ADP + D-Ribose 5-phosphate (R01051, EC 2.7.1.15). Catalysed by ribokinase: rbsK (NCTC10288_01973).
* alpha-D-Ribose 1-phosphate <=> D-Ribose 5-phosphate (R01057, EC 5.4.2.2). Catalysed by phosphoglucomutase: pgm (NCTC10288_00443).
* 2-Deoxy-D-ribose 5-phosphate <=> D-Glyceraldehyde 3-phosphate. 2-Deoxy-D-ribose 5-phosphate <=> D-Glyceraldehyde 3-phosphate + Acetaldehyde (R01066, EC 4.1.2.4). Catalysed by deoxyribose-phosphate aldolase: deoC2 (NCTC10288_00556), deoC1 (NCTC10288_02260).
* Deoxyribose <=> 2-Deoxy-D-ribose 5-phosphate. 2-Deoxy-D-ribose 5-phosphate + ADP <=> Deoxyribose + ATP (R02750, EC 2.7.1.15). Catalysed by ribokinase: rbsK.

Modules complete in this genome:
* Pentose phosphate pathway (Pentose phosphate cycle) (M00004)
* PRPP biosynthesis, ribose-5P => PRPP (M00005)
* Pentose phosphate pathway, oxidative phase, glucose-6P => ribulose-5P (M00006)
* Pentose phosphate pathway, non-oxidative phase, fructose-6P => ribose-5P (M00007)
